EMBL GEMs Lentzea guizhouensis DHS C013: Murein Biosynthesis
Organism: Lentzea guizhouensis DHS C013
10 reactions and 3 genes.
The model file names no subsystems; reactions are grouped by the subsystem or pathway that their identifiers have in BiGG, VMH, KEGG or MetaCyc, so a group may be only a fragment of its pathway.

- H2O + Two linked disacharide pentapeptide and tripeptide murein units (uncrosslinked, middle of chain) → D-Alanine + Two linked disacharide tetrapeptide and tripeptide murein units (uncrosslinked, middle of chain) in the periplasm. Murein D,D-carboxypeptidase (murein5p3p) (periplasm) (EC 3.4.16.4), encoded by WP_065916930.1.
- 2 Undecaprenyl-diphospho-N-acetylmuramoyl-(N-acetylglucosamine)-L-ala-D-glu-meso-2,6-diaminopimeloyl-D-ala-D-ala [cytosol] → 2 H+ [cytosol] + 2 Undecaprenyl diphosphate [cytosol] + Two linked disacharide pentapeptide murein units (uncrosslinked, middle of chain) [periplasm]. Murein polymerizing transglycosylase, encoded by WP_065915248.1.
- Two linked disacharide pentapeptide murein units (uncrosslinked, middle of chain) → D-Alanine + Two disacharide linked murein units, pentapeptide crosslinked tetrapeptide (A2pm->D-ala) (middle of chain) in the periplasm. Murein crosslinking transpeptidase 1A:(A2pm->D-ala) (periplasm), encoded by WP_065915477.1.
- H2O + Two disacharide linked murein units, pentapeptide crosslinked tetrapeptide (A2pm->D-ala) (middle of chain) → D-Alanine + Two disacharide linked murein units, tetrapeptide corsslinked tetrapeptide (A2pm->D-ala) (middle of chain) in the periplasm. Murein D,D-carboxypeptidase (murein5px4p) (periplasm) (EC 3.4.16.4), encoded by WP_065916930.1.
- Two linked disacharide pentapeptide murein units (uncrosslinked, middle of chain) → D-Alanyl-D-alanine + Two disacharide linked murein units, pentapeptide corsslinked tripeptide (A2pm->A2pm) (middle of chain) in the periplasm. Murein crosslinking transpeptidase 1B:(A2pm->A2pm) (periplasm), encoded by WP_065915477.1.
- H2O + Two linked disacharide pentapeptide murein units (uncrosslinked, middle of chain) → D-Alanine + Two linked disacharide pentapeptide and tetrapeptide murein units (uncrosslinked, middle of chain) in the periplasm. Murein D,D-carboxypeptidase (murein5p5p) (periplasm) (EC 3.4.16.4), encoded by WP_065916930.1.
- H2O + Two linked disacharide pentapeptide and tetrapeptide murein units (uncrosslinked, middle of chain) → D-Alanine + Two linked disacharide tetrapeptide murein units (uncrosslinked, middle of chain) in the periplasm. Murein D,D-carboxypeptidase (murein5p4p) (periplasm) (EC 3.4.16.4), encoded by WP_065916930.1.
- Undecaprenyl-diphospho-N-acetylmuramoyl-(N-acetylglucosamine)-L-ala-D-glu-meso-2,6-diaminopimeloyl-D-ala-D-ala [cytosol] + Two linked disacharide pentapeptide murein units (uncrosslinked, middle of chain) [periplasm] → H+ [cytosol] + Undecaprenyl diphosphate [cytosol] + Three linked disacharide pentapeptide murein units (uncrosslinked, middle of chain) [periplasm]. Murein polymerizing transglycosylase 2 (three linked units), no gene assigned.
- Three linked disacharide pentapeptide murein units (uncrosslinked, middle of chain) → 2 D-Alanine + Three disacharide linked murein units (pentapeptide crosslinked tetrapeptide (A2pm->D-ala) tetrapeptide corsslinked tetrapeptide (A2pm->D-ala)) (middle of chain) in the periplasm. Murein crosslinking transpeptidase 1A:(A2pm->D-ala) (periplasm), encoded by WP_065915477.1.
- H2O + Three disacharide linked murein units (pentapeptide crosslinked tetrapeptide (A2pm->D-ala) tetrapeptide corsslinked tetrapeptide (A2pm->D-ala)) (middle of chain) → D-Alanine + Three disacharide linked murein units (tetrapeptide crosslinked tetrapeptide (A2pm->D-ala) & tetrapeptide corsslinked tetrapeptide (A2pm->D-ala)) (middle of chain) in the periplasm. Murein D,D-carboxypeptidase (murein5px4px4p) (periplasm) (EC 3.4.16.4), encoded by WP_065916930.1.

Genes: WP_065915477.1, WP_065916930.1, WP_065915248.1